Regulon: 30190.t000003 targets
Species: Ricinus communis
Database: PlantRegMap
Method: promoter motif matches that lie in conserved elements or pass the FunTFBS conservation filter

Targets with a functional binding site (FunTFBS) (9):
28455.t000005, 29595.t000008, 29751.t000019, 29805.t000016, 29844.t000147, 29908.t000022, 30099.t000108, 30128.t000395, 30170.t000673

Targets with a motif in a conserved element (71):
27798.t000030, 27934.t000003, 27955.t000010, 27964.t000011, 28152.t000037, 28161.t000008, 28162.t000008, 28176.t000009, 28629.t000013, 28781.t000001, 28986.t000003, 29269.t000013, 29589.t000054, 29589.t000065, 29619.t000006, 29629.t000045, 29634.t000022, 29646.t000018, 29646.t000069, 29646.t000070, 29646.t000072, 29646.t000075, 29647.t000014, 29647.t000054, 29647.t000108,
29676.t000053, 29676.t000054, 29703.t000056, 29706.t000013, 29726.t000194, 29738.t000030, 29739.t000059, 29739.t000211, 29739.t000213, 29742.t000058, 29804.t000057, 29805.t000013, 29827.t000130, 29848.t000087, 29851.t000117, 29883.t000021, 29889.t000010, 29900.t000019, 29908.t000090, 29912.t000052, 29966.t000007, 29983.t000001, 29983.t000005, 29986.t000040, 30076.t000021,
30076.t000218, 30076.t000241, 30076.t000242, 30078.t000064, 30078.t000125, 30078.t000141, 30116.t000015, 30131.t000258, 30147.t000041, 30147.t000485, 30147.t000726, 30169.t000173, 30169.t000222, 30170.t000261, 30170.t000496, 30174.t000159, 30174.t000215, 30190.t000211, 30190.t000415, 30225.t000030, 39482.t000003
